AMP biosynthesis via salvage pathway in Gigaspora margarita

Class: Purine metabolism. Proteins placed by automatic annotation (unreviewed entries).

Sub-pathway: AMP from adenine
Step 1 of 1: adenine phosphoribosyltransferase (EC 2.4.2.7). Genes: F8M41_016578 (A0A8H3ZYR2)
  AMP + diphosphate = 5-phospho-alpha-D-ribose 1-diphosphate + adenine [RHEA:16609]

Sub-pathway: AMP from adenosine
Step 1 of 1: adenosine kinase (EC 2.7.1.20). Genes: F8M41_006731 (A0A8H3X6Q1)
  adenosine + ATP = AMP + ADP + H(+) [RHEA:20824]
